Lipoprotein biosynthesis (signal peptide cleavage) in endosymbiont of Escarpia spicata

Class: Protein modification. Proteins placed by automatic annotation (unreviewed entries).

Other members. Genes: lspA (DIZ78_10500, A0A370DKZ8)
